Vitamin B6 metabolism - Telmatherina bonti
KEGG pathway tbt00750
Organism: Telmatherina bonti
The steps and any description are KEGG's general ones. This genome's genes are matched to them by orthology.
Only part of this genome's gene assignments is listed here.
Class: Metabolism > Metabolism of cofactors and vitamins

Reactions
* Pyridoxal => 4-Pyridoxate. Pyridoxal + Oxygen + H2O <=> 4-Pyridoxate + Hydrogen peroxide (R01709, EC 1.2.3.1). Catalysed by aldehyde oxidase: aox6 (306773927).
